Ethylbenzene degradation in Burkholderia sp. (strain CCGE1003)
Subsystem of Path2Models BMID000000141562, a genome-scale metabolic model of Burkholderia sp. (strain CCGE1003). It holds 2 reactions and 3 genes.
The model assigns no subsystems; reactions are grouped by the KEGG pathway of their KEGG reaction, so a group may be only a fragment of its pathway. Arrows are two-way because the pipeline did not curate directions.

reaction | equation | compartment | EC | gene rule | PMID
R05506 | CoA + 3-oxo-3-phenylpropionyl-CoA <=> acetyl-CoA(4-) + benzoyl-CoA | intracellular | 2.3.1.-, 2.3.1.16 | BC1003_0388 | -
R05440 | H(+) + NADH(2-) + ethylbenzene + dioxygen <=> cis-1,2-dihydro-3-ethylcatechol + NAD(+) | intracellular | 1.14.12.- | BC1003_5017 or BC1003_5029 | -